Target: ADAP1
Organism: Homo sapiens
Evidence: text mining, prediction, high-throughput screens or automatic expansion of pathway diagrams; not curated as such by hand
Identifier: O75689
Protein name: Arf-GAP with dual PH domain-containing protein 1

Text-mined or predicted regulation:
1. Transcription factors without a cited paper, each regulates transcription of ADAP1: ARID2, BCL11A, BCL6, BHLHE22, BHLHE40, CDX2, CREM, CTCFL, E2F6, EHF, ELF1, ERG, FLI1, FOXP2, HMGN3, HNF4G, HSF1, KDM5B, KLF4, KLF6, KLF9, MAF, MAX, MAZ, MBD1, MBD2, MBD3, MEF2C, MYC, MYCN, NFKB2, NR1H2, NR5A2, PAX5, POU2F2, PROX1, SOX9, STAT1, STAT5B, TBX21, TCF12, TCF3, TFAP2A, TFAP4, THAP1, TP63, TWIST1, ZBTB7A, ZHX2, ZKSCAN1, ZNF207, ZNF263 [ReMap, DoRothEA confidence D]; CEBPD [JASPAR, ReMap, DoRothEA confidence C]; EBF1, KLF1, KLF5, NFKB1, NR2F1, RXRA, SREBF2, ZEB1 [HOCOMOCO, ReMap, DoRothEA confidence C]; SNAI2 [HOCOMOCO, JASPAR, ReMap, DoRothEA confidence C]